CTP biosynthesis via de novo pathway in Halanaerobium kushneri

Class: Pyrimidine metabolism. Proteins placed by automatic annotation (unreviewed entries).

Sub-pathway: UDP from UMP (UMPK route)
Step 1 of 1: UMP kinase (EC 2.7.4.22). Genes: pyrH (SAMN05421834_101257, A0A1N6PZ33)
  UMP + ATP = UDP + ADP [RHEA:24400]

Sub-pathway: CTP from UDP
Step 2 of 2: CTP synthase (glutamine hydrolyzing) (EC 6.3.4.2). Genes: pyrG (SAMN05421834_104151, A0A1N6SUM4)
  UTP + L-glutamine + ATP + H2O = CTP + L-glutamate + ADP + phosphate + 2 H(+) [RHEA:26426]
  L-glutamine + H2O = L-glutamate + NH4(+) [RHEA:15889]
  UTP + NH4(+) + ATP = CTP + ADP + phosphate + 2 H(+) [RHEA:16597]
